# Protein degradation > peptide tagging > Ubiquitin (UBQ)-anchor addition (ubiquitylation) > UBC-conjugating E2 protein

Organism: Ostreococcus lucimarinus
Source: MapMan bin assignment (Mercator4 X4, Ensembl Plants 39)

Genes assigned to this bin (5):
OSTLU_38691, OSTLU_29356, OSTLU_8844, OSTLU_10549, OSTLU_31651

Identifier: 19.4.1.4
Parent bin: Protein degradation > peptide tagging > Ubiquitin (UBQ)-anchor addition (ubiquitylation)
